Base excision repair - Luteibacter aegosomaticola
KEGG pathway laes03410
Organism: Luteibacter aegosomaticola (Prokaryotes > Bacteria > other Gammaproteobacteria > Luteibacter)
Genes are placed on KEGG's reference pathway by orthology. The organism may not use every step.
Class: Genetic Information Processing > Replication and repair

Base excision repair (BER) is the predominant DNA damage repair pathway for the processing of small base lesions, derived from oxidation and alkylation damages. BER is normally defined as DNA repair initiated by lesion-specific DNA glycosylases and completed by either of the two sub-pathways: short-patch BER where only one nucleotide is replaced and long-patch BER where 2-13 nucleotides are replaced. Each sub-pathway of BER relies on the formation of protein complexes that assemble at the site of the DNA lesion and facilitate repair in a coordinated fashion. This process of complex formation appears to provide an increase in specificity and efficiency to the BER pathway, thereby facilitating the maintenance of genome integrity by preventing the accumulation of highly toxic repair intermediates.

Genes:
* nth (L2Y96_08480): endonuclease III [K10773; EC 3.2.2.-, 4.2.99.18]
* ung (L2Y96_02220): uracil-DNA glycosylase [K03648; EC 3.2.2.27]
* mutY (L2Y96_16820): A/G-specific adenine glycosylase [K03575; EC 3.2.2.31]
* L2Y96_06865: DNA-3-methyladenine glycosylase [K03652; EC 3.2.2.21]
* mutM (L2Y96_02035): bifunctional DNA-formamidopyrimidine glycosylase/DNA-(apurinic or apyrimidinic site) lyase [K10563; EC 3.2.2.23, 4.2.99.18]
* L2Y96_00365: hypothetical protein [K01247; EC 3.2.2.21]
* L2Y96_10885: DNA-3-methyladenine glycosylase I [K01246; EC 3.2.2.20]
* L2Y96_20145: DNA-3-methyladenine glycosylase I [K01246; EC 3.2.2.20]
* L2Y96_21455: DNA-3-methyladenine glycosylase I [K01246; EC 3.2.2.20]
* L2Y96_08910: mismatch-specific DNA-glycosylase [K03649; EC 3.2.2.28]
* mug (L2Y96_00300): G/U mismatch-specific DNA glycosylase [K03649; EC 3.2.2.28]
* L2Y96_19665: UdgX family uracil-DNA binding protein [K21929; EC 3.2.2.27]
* L2Y96_21600: exodeoxyribonuclease III [K01142; EC 3.1.11.2]
* xth (L2Y96_22650): exodeoxyribonuclease III [K01142; EC 3.1.11.2]
* polA (L2Y96_03040): DNA polymerase I [K02335; EC 2.7.7.7]
* recJ (L2Y96_07895): single-stranded-DNA-specific exonuclease RecJ [K07462; EC 3.1.-.-]
* ligA (L2Y96_13270): NAD-dependent DNA ligase LigA [K01972; EC 6.5.1.2]
